Organism: Pseudogracilibacillus auburnensis. Proteins placed by automatic annotation (unreviewed entries).

Sub-pathway: iminoaspartate from L-aspartate (dehydrogenase route)
Step 1 of 1: aspartate dehydrogenase (EC 1.4.1.21). Genes: nadX (DFR56_101248, A0A2V3W9W9)
  L-aspartate + NADP(+) + H2O = oxaloacetate + NH4(+) + NADPH + H(+) [RHEA:11784]
  L-aspartate + NAD(+) + H2O = oxaloacetate + NH4(+) + NADH + H(+) [RHEA:11788]

Sub-pathway: nicotinate D-ribonucleotide from nicotinate
Step 1 of 1: nicotinate phosphoribosyltransferase (EC 6.3.4.21); nicotinate-nucleotide diphosphorylase (carboxylating) (EC 2.4.2.19). Genes: DFR56_12528 (A0A2V3VGC0)
  5-phospho-alpha-D-ribose 1-diphosphate + nicotinate + ATP + H2O = nicotinate beta-D-ribonucleotide + ADP + phosphate + diphosphate [RHEA:36163]
  nicotinate beta-D-ribonucleotide + CO2 + diphosphate = quinolinate + 5-phospho-alpha-D-ribose 1-diphosphate + 2 H(+) [RHEA:12733]

Sub-pathway: deamido-NAD(+) from nicotinate D-ribonucleotide
Step 1 of 1: nicotinate-nucleotide adenylyltransferase (EC 2.7.7.18). Genes: nadD (DFR56_10777, A0A2V3W0G1)
  nicotinate beta-D-ribonucleotide + ATP + H(+) = deamido-NAD(+) + diphosphate [RHEA:22860]

Sub-pathway: NAD(+) from deamido-NAD(+) (ammonia route)
Step 1 of 1: NAD(+) synthase (EC 6.3.1.5). Genes: nadE (DFR56_107128, A0A2V3VX88)
  deamido-NAD(+) + NH4(+) + ATP = AMP + diphosphate + NAD(+) + H(+) [RHEA:21188]

Sub-pathway: quinolinate from L-kynurenine
Step 2 of 3: kynureninase (EC 3.7.1.3). Genes: kynU (DFR56_10836, A0A2V3VW63)
  L-kynurenine + H2O = anthranilate + L-alanine + H(+) [RHEA:16813]
  3-hydroxy-L-kynurenine + H2O = 3-hydroxyanthranilate + L-alanine + H(+) [RHEA:25143]

Pathway: NAD(+) biosynthesis (cofactor biosynthesis) in Pseudogracilibacillus auburnensis.
